Bacillus safensis ZK-1
======================

Carbohydrate-active enzymes of this genome, by CAZy family (locus or protein name [GenBank protein]).
Taxonomy ID: 561879
Lineage: cellular organisms; Bacteria; Bacillati; Bacillota; Bacilli; Caryophanales; Bacillaceae; Bacillus
Glycoside Hydrolases (GH) in 36 proteins; GlycosylTransferases (GT) in 36 proteins; Polysaccharide Lyases (PL) in 2 proteins; Carbohydrate Esterases (CE) in 11 proteins; Carbohydrate-Binding Modules (CBM) in 14 proteins

GH1
  MXH81_18475 (BglA) [UPI93867.1]
  MXH81_08995 [UPI93656.1]
  MXH81_01325 [UPI92231.1]
  MXH81_18380 [UPI91919.1]
  MXH81_17940 [UPI91834.1]
  MXH81_10945 [UPI90544.1]
  MXH81_18065 [UPI91859.1]
GH3
  MXH81_01005 [UPI92175.1]
GH4
  MXH81_03470 [UPI92622.1]
  MXH81_03500 (LicH) [UPI92628.1]
  MXH81_09080 [UPI93673.1]
  MXH81_17760 (LicH) [UPI91801.1]
GH5
  MXH81_08065 [UPI93478.1]
GH9+CBM3
  MXH81_08050 [UPI93475.1]
GH10
  MXH81_08060 [UPI93477.1]
GH11
  MXH81_09495 [UPI90270.1]
GH13
  MXH81_03810 (TreC) [UPI92690.1]
GH16
  MXH81_02690 [UPI92482.1]
GH23
  MXH81_05645 [UPI93022.1]
  MXH81_09585 [UPI90288.1]
GH28
  MXH81_15350 [UPI91347.1]
GH30
  MXH81_09025 [UPI93662.1]
GH32
  MXH81_17535 [UPI91761.1]
GH33
  MXH81_15310 [UPI91339.1]
GH38
  MXH81_01360 (MngB) [UPI92237.1]
GH42
  MXH81_18300 [UPI91903.1]
GH43+CBM6
  MXH81_09030 [UPI93663.1]
GH43+CBM91
  MXH81_09515 [UPI90274.1]
GH48
  MXH81_08055 [UPI93476.1]
GH51
  MXH81_12915 [UPI90911.1]
GH53
  MXH81_18295 [UPI91902.1]
GH73
  MXH81_16515 [UPI91570.1]
GH105
  MXH81_13680 [UPI91057.1]
GH126
  MXH81_02330 [UPI92420.1]
GH171
  MXH81_01000 [UPI92174.1]
GT1
  MXH81_15910 [UPI91454.1]
GT2
  MXH81_03555 [UPI92639.1]
  MXH81_02345 [UPI92423.1]
  MXH81_04140 [UPI92752.1]
  MXH81_03610 [UPI92650.1]
  MXH81_15825 [UPI91438.1]
  MXH81_16395 [UPI91548.1]
  MXH81_13845 [UPI91088.1]
  MXH81_16185 [UPI91507.1]
  MXH81_17500 [UPI91754.1]
  MXH81_15810 [UPI91435.1]
  MXH81_09830 [UPI90335.1]
  MXH81_17275 [UPI91710.1]
  MXH81_16605 [UPI91587.1]
  MXH81_17455 [UPI91746.1]
GT4
  MXH81_16390 [UPI93846.1]
  MXH81_16420 [UPI91552.1]
  MXH81_10245 (BshA) [UPI90410.1]
  MXH81_15820 [UPI91437.1]
  MXH81_15830 [UPI91439.1]
GT26
  MXH81_16505 [UPI91569.1]
GT28
  MXH81_07335 (MurG) [UPI93341.1]
  MXH81_09995 [UPI90366.1]
GT51
  MXH81_04995 [UPI92896.1]
  MXH81_17225 [UPI91701.1]
  MXH81_10180 [UPI90397.1]
  MXH81_14575 [UPI91204.1]
GT119
  MXH81_17570 [UPI91768.1]
  MXH81_07330 (SpovE) [UPI93340.1]
  MXH81_14150 (FtsW) [UPI91124.1]
  MXH81_07135 (FtsW) [UPI93306.1]
  MXH81_14145 (RodA) [UPI91123.1]
GT122
  MXH81_15815 [UPI91436.1]
GTnc
  MXH81_03560 [UPI92640.1]
  MXH81_03550 [UPI92638.1]
  MXH81_17425 [UPI91740.1]
PL1
  MXH81_17820 [UPI93864.1]
PL9
  MXH81_17745 [UPI91798.1]
CE4
  MXH81_03905 (PdaA) [UPI92707.1]
  MXH81_08125 [UPI93490.1]
  MXH81_15875 [UPI91448.1]
  MXH81_00960 (PdaB) [UPI92171.1]
  MXH81_11940 [UPI90730.1]
  MXH81_11875 [UPI90719.1]
CE7
  MXH81_01825 [UPI92326.1]
CE8
  MXH81_09395 [UPI90250.1]
CE9
  MXH81_16090 (NagA) [UPI91488.1]
CE12
  MXH81_04025 [UPI92730.1]
CE14
  MXH81_10250 (Bshb1) [UPI90411.1]
CBM50
  MXH81_06050 [UPI93100.1]
  MXH81_06750 [UPI93235.1]
  MXH81_10525 [UPI90464.1]
  MXH81_12645 [UPI90863.1]
  MXH81_12505 (SafA) [UPI90836.1]
  MXH81_10560 [UPI90470.1]
  MXH81_14275 [UPI91148.1]
CBM50+CBM50
  MXH81_04690 [UPI92837.1]
  MXH81_09615 [UPI90294.1]
CBM50+CBM50+CBM50+CBM50
  MXH81_09700 [UPI93786.1]
CBM50+CBM50+GH18
  MXH81_00120 (fragment) [UPI93715.1]